EMBL GEMs Mizugakiibacter sediminis skMP5: Fatty acid activation
Organism: Mizugakiibacter sediminis skMP5
5 reactions and 1 gene.
The model file names no subsystems; reactions are grouped by the subsystem or pathway that their identifiers have in BiGG, VMH, KEGG or MetaCyc, so a group may be only a fragment of its pathway.

1. Fatty acid  CoA ligase  hexadecanoate (FACOAL160), EC 6.2.1.3
   ATP + CoA + Hexadecanoate (n-C16:0) => AMP + Palmitoyl-CoA (n-C16:0CoA) + Diphosphate  (cytosol)
   Genes: WP_062537504.1

2. Fatty acid  CoA ligase  hexadecenoate (FACOAL161)
   ATP + CoA + Hexadecenoate (n-C16:1) => AMP + Hexadecenoyl-CoA (n-C16:1CoA) + Diphosphate  (cytosol)
   Genes: WP_062537504.1

3. Fatty acid  CoA ligase  octadecanoate (FACOAL180), EC 6.2.1.3
   ATP + CoA + Octadecanoate (n-C18:0) => AMP + Diphosphate + Stearoyl-CoA (n-C18:0CoA)  (cytosol)
   Genes: WP_062537504.1

4. Fatty acid  CoA ligase  octadecenoate (FACOAL181)
   ATP + CoA + Octadecenoate (n-C18:1) => AMP + Octadecenoyl-CoA (n-C18:1CoA) + Diphosphate  (cytosol)
   Genes: WP_062537504.1

5. Fatty-acid--CoA ligase (octanoate) (FACOAL80), EC 6.2.1.3
   ATP + CoA + Octanoate (n-C8:0) => AMP + Octanoyl-CoA (n-C8:0CoA) + Diphosphate  (cytosol)
   Genes: WP_062537504.1